5-methoxycarbonylmethyl-2-thiouridine-tRNA biosynthesis in Frankliniella occidentalis

Class: tRNA modification. Proteins placed by automatic annotation (unreviewed entries).

Other members. Genes: LOC113202683 (A0A6J1S1Z3), LOC113203367 (A0A6J1S4W7), LOC113205599 (A0A6J1S8V2), LOC113206055 (A0A6J1SAR8), LOC113207766 (A0A6J1SLQ2), LOC113209290 (A0A6J1SMI2), LOC113209763 (A0A6J1SPP7), LOC113217634 (A0A6J1TIR0)
